One subsystem of EMBL GEMs Nocardia takedensis NBRC 100417, a genome-scale metabolic model of Nocardia takedensis NBRC 100417: 125 reactions and 132 genes.
The model file names no subsystems; reactions are grouped by the subsystem or pathway that their identifiers have in BiGG, VMH, KEGG or MetaCyc, so a group may be only a fragment of its pathway.

- 4-amino-4-deoxychorismate => 4-Aminobenzoate + H+ + Pyruvate in the cytosol. 4-aminobenzoate synthase (EC 4.1.3.38), encoded by WP_040704047.1 or WP_040708359.1.
- 4-Aminobenzoate + 6-hydroxymethyl-dihydropterin pyrophosphate => Dihydropteroate + Diphosphate in the cytosol. Dihydropteroate synthase (EC 2.5.1.15), encoded by WP_040709694.1 or WP_051028866.1 or WP_083911797.1.
- ATP + Dihydropteroate + L-Glutamate => ADP + 7,8-Dihydrofolate + H+ + Phosphate in the cytosol. Dihydrofolate synthase (EC 6.3.2.17), encoded by WP_083911204.1 or WP_083911797.1.
- 7,8-Dihydrofolate + H+ + Nicotinamide adenine dinucleotide phosphate - reduced <=> Nicotinamide adenine dinucleotide phosphate + 5,6,7,8-Tetrahydrofolate in the cytosol. Dihydrofolate reductase (EC 1.5.1.3), encoded by WP_040710097.1.
- Glyceraldehyde 3-phosphate + H+ + Pyruvate => CO2 + 1-deoxy-D-xylulose 5-phosphate in the cytosol. 1-deoxy-D-xylulose 5-phosphate synthase (EC 2.2.1.7), encoded by WP_051029852.1.
- 1-deoxy-D-xylulose 5-phosphate + H+ + Nicotinamide adenine dinucleotide phosphate - reduced => 2-C-methyl-D-erythritol 4-phosphate + Nicotinamide adenine dinucleotide phosphate in the cytosol. 1-deoxy-D-xylulose reductoisomerase (EC 1.1.1.267), encoded by WP_040708759.1.
- 2-C-methyl-D-erythritol 4-phosphate + CTP + H+ => 4-(cytidine 5'-diphospho)-2-C-methyl-D-erythritol + Diphosphate in the cytosol. 2-C-methyl-D-erythritol 4-phosphate cytidylyltransferase (EC 2.7.7.60), encoded by WP_040703772.1.
- 4-(cytidine 5'-diphospho)-2-C-methyl-D-erythritol + ATP => 2-phospho-4-(cytidine 5'-diphospho)-2-C-methyl-D-erythritol + ADP + H+ in the cytosol. 4-(cytidine 5'-diphospho)-2-C-methyl-D-erythritol kinase (EC 2.7.1.148), encoded by WP_040709959.1.
- 2-phospho-4-(cytidine 5'-diphospho)-2-C-methyl-D-erythritol => 2-C-methyl-D-erythritol 2,4-cyclodiphosphate + CMP in the cytosol. 2-C-methyl-D-erythritol 2,4-cyclodiphosphate synthase (EC 4.6.1.12), encoded by WP_040703773.1.
- 2-C-methyl-D-erythritol 2,4-cyclodiphosphate + Nicotinamide adenine dinucleotide - reduced => 1-hydroxy-2-methyl-2-(E)-butenyl 4-diphosphate + H2O + Nicotinamide adenine dinucleotide in the cytosol. 2C-methyl-D-erythritol 2,4 cyclodiphosphate dehydratase, encoded by WP_040706383.1 or WP_040708757.1.
- H+ + 1-hydroxy-2-methyl-2-(E)-butenyl 4-diphosphate + Nicotinamide adenine dinucleotide - reduced => Dimethylallyl diphosphate + H2O + Nicotinamide adenine dinucleotide in the cytosol. 1-hydroxy-2-methyl-2-(E)-butenyl 4-diphosphate reductase (dmpp) (EC 1.17.1.2), encoded by WP_040706062.1 or WP_040709768.1.
- Dimethylallyl diphosphate + Isopentenyl diphosphate => Geranyl diphosphate + Diphosphate in the cytosol. Dimethylallyltranstransferase (EC 2.5.1.1), encoded by WP_040707044.1 or WP_040709061.1 or WP_040709063.1 or WP_083911262.1.
- Geranyl diphosphate + Isopentenyl diphosphate => Farnesyl diphosphate + Diphosphate in the cytosol. Geranyltranstransferase (EC 2.5.1.10), encoded by WP_040707044.1 or WP_040707048.1 or WP_040709061.1 or WP_083911262.1 or WP_083911592.1.
- Farnesyl diphosphate + 5 Isopentenyl diphosphate => All-trans-Octaprenyl diphosphate + 5 Diphosphate in the cytosol. Octaprenyl pyrophosphate synthase (EC 2.5.1.90), encoded by WP_040709061.1 or WP_040710474.1.
- 1,4-Dihydroxy-2-naphthoate + All-trans-Octaprenyl diphosphate => 2-Demethylmenaquinone 8 + CO2 + H+ + Diphosphate in the cytosol. 1,4-dihydroxy-2-naphthoate octaprenyltransferase, encoded by WP_040710496.1.
- Isopentenyl diphosphate <=> Dimethylallyl diphosphate in the cytosol. Isopentenyl-diphosphate D-isomerase (EC 5.3.3.2), encoded by WP_040706234.1 or WP_040707969.1.
- H+ + 1-hydroxy-2-methyl-2-(E)-butenyl 4-diphosphate + Nicotinamide adenine dinucleotide - reduced => H2O + Isopentenyl diphosphate + Nicotinamide adenine dinucleotide in the cytosol. 1-hydroxy-2-methyl-2-(E)-butenyl 4-diphosphate reductase (ipdp) (EC 1.17.1.2), encoded by WP_040706062.1 or WP_040709768.1.
- 1-deoxy-D-xylulose 5-phosphate + Nicotinamide adenine dinucleotide + O-Phospho-4-hydroxy-L-threonine => CO2 + H+ + 2 H2O + Nicotinamide adenine dinucleotide - reduced + Pyridoxine 5'-phosphate + Phosphate in the cytosol. Pyridoxine 5'-phosphate synthase, no gene assigned.
- O2 + Pyridoxine 5'-phosphate => Hydrogen peroxide + Pyridoxal 5'-phosphate in the cytosol. Pyridoxine 5'-phosphate oxidase (EC 1.4.3.5), encoded by WP_040704176.1 or WP_085999452.1.
- L-Alanine + Pyridoxal 5'-phosphate => Pyridoxamine 5'-phosphate + Pyruvate in the cytosol. Alanine transaminase, no gene assigned.
- H2O + Pyridoxamine 5'-phosphate => Phosphate + Pyridoxamine in the cytosol. Hypothetical enyme (EC 3.1.3.74), encoded by WP_051029966.1.
- ATP + Pyridoxamine => ADP + H+ + Pyridoxamine 5'-phosphate in the cytosol. Pyridoxamine kinase (EC 2.7.1.35), no gene assigned.
- H2O + O2 + Pyridoxamine 5'-phosphate => Hydrogen peroxide + Ammonium + Pyridoxal 5'-phosphate in the cytosol. Pyridoxamine 5'-phosphate oxidase (EC 1.4.3.5), encoded by WP_040704176.1 or WP_085999452.1.
- H2O + Pyridoxal 5'-phosphate => Phosphate + Pyridoxal in the cytosol. Pyridoxal 5-phosphate phosphatase (EC 3.1.3.74), encoded by WP_051029966.1 or WP_085999245.1.
- ATP + Pyridoxal => ADP + H+ + Pyridoxal 5'-phosphate in the cytosol. Pyridoxal kinase (EC 2.7.1.35), no gene assigned.
- H2O + Pyridoxine 5'-phosphate => Phosphate + Pyridoxine in the cytosol. Pyridoxine 5-phosphate phosphatase (EC 3.1.3.74), encoded by WP_051029966.1.
- ATP + L-Cysteine + 1-deoxy-D-xylulose 5-phosphate + L-Tyrosine => 4-Methyl-5-(2-phosphoethyl)-thiazole + L-Alanine + AMP + CO2 + H+ + H2O + Diphosphate + 4-Hydroxy-benzyl alcohol in the cytosol. Thiazole phosphate synthesis, encoded by WP_040710775.1 or WP_040710778.1.
- 2-Methyl-4-amino-5-hydroxymethylpyrimidine diphosphate + 4-Methyl-5-(2-phosphoethyl)-thiazole + H+ => Diphosphate + Thiamin monophosphate in the cytosol. Thiamine-phosphate diphosphorylase (EC 2.5.1.3), encoded by WP_040710773.1.
- ATP + Thiamin monophosphate => ADP + Thiamine diphosphate in the cytosol. Thiamine-phosphate kinase (EC 2.7.4.16), encoded by WP_083911179.1 or WP_085999360.1.
- 2-Oxoglutarate + H+ + Thiamine diphosphate => CO2 + Succinate semialdehyde-thiamin diphosphate anion in the cytosol. 2-oxoglutarate decarboxylase (EC 4.1.1.71), encoded by WP_040710486.1.
- Isochorismate + Succinate semialdehyde-thiamin diphosphate anion => 2-Succinyl-6-hydroxy-2,4-cyclohexadiene-1-carboxylate + Pyruvate + Thiamine diphosphate in the cytosol. 2-succinyl-6-hydroxy-2,4-cyclohexadiene 1-carboxylate synthase, encoded by WP_040710486.1.
- 2-Succinyl-6-hydroxy-2,4-cyclohexadiene-1-carboxylate => H2O + O-Succinylbenzoate in the cytosol. O-succinylbenzoate-CoA synthase (EC 4.2.1.113), encoded by WP_040711320.1.
- ATP + Coenzyme A + O-Succinylbenzoate => AMP + Diphosphate + O-Succinylbenzoyl-CoA in the cytosol. O-succinylbenzoate-CoA ligase (EC 6.2.1.26), encoded by WP_040710490.1 or WP_040711542.1.
- O-Succinylbenzoyl-CoA => Coenzyme A + 1,4-Dihydroxy-2-naphthoate in the cytosol. Naphthoate synthase (EC 4.1.3.36), encoded by WP_040710487.1.
- H2O + Thiamine diphosphate => H+ + Phosphate + Thiamin monophosphate in the cytosol. Thiamin pyrophosphatase (EC 3.6.1.15), encoded by WP_040712733.1.
- 2-Demethylmenaquinol 8 + S-Adenosyl-L-methionine => S-Adenosyl-L-homocysteine + H+ + Menaquinol 8 in the cytosol. S-adenosylmethione:2-demthylmenaquinole methyltransferase (menaquinone 8) (EC 2.1.1.163), encoded by WP_040703217.1.
- 5-Amino-6-(5'-phosphoribosylamino)uracil + H+ + Nicotinamide adenine dinucleotide phosphate - reduced => 5-Amino-6-(5'-phosphoribitylamino)uracil + Nicotinamide adenine dinucleotide phosphate in the cytosol. 5-amino-6-(5-phosphoribosylamino)uracil reductase (EC 1.1.1.193), encoded by WP_040704085.1 or WP_040710177.1.
- 5-Amino-6-(5'-phosphoribitylamino)uracil + H2O => 4-(1-D-Ribitylamino)-5-aminouracil + Phosphate in the cytosol. Pyrimidine phosphatase (EC 3.1.3.-), no gene assigned.
- 4-(1-D-Ribitylamino)-5-aminouracil + 3,4-dihydroxy-2-butanone 4-phosphate => 6,7-Dimethyl-8-(1-D-ribityl)lumazine + 2 H2O + Phosphate in the cytosol. Riboflavin synthase (EC 2.5.1.78), encoded by WP_040708308.1 and WP_040708311.1.
- 2 6,7-Dimethyl-8-(1-D-ribityl)lumazine => 4-(1-D-Ribitylamino)-5-aminouracil + Riboflavin in the cytosol. Riboflavin synthase (EC 2.5.1.9), encoded by WP_040705722.1 or (WP_040708308.1 and WP_040708311.1).
- ATP + Riboflavin => ADP + FMN + H+ in the cytosol. Riboflavin kinase (EC 2.7.1.26), encoded by WP_040706625.1 or WP_051029499.1.
- ATP + FMN + H+ => Flavin adenine dinucleotide oxidized + Diphosphate in the cytosol. FMN adenylyltransferase (EC 2.7.7.2), encoded by WP_051029499.1.
- FMN + H+ + Nicotinamide adenine dinucleotide - reduced => Reduced FMN + Nicotinamide adenine dinucleotide in the cytosol. FMN reductase (EC 1.5.1.42), encoded by WP_040704461.1 or WP_040704884.1 or WP_040706311.1 or WP_040711007.1.
- FMN + H+ + Nicotinamide adenine dinucleotide phosphate - reduced => Reduced FMN + Nicotinamide adenine dinucleotide phosphate in the cytosol. FMN reductase (EC 1.5.1.39), encoded by WP_040704461.1 or WP_040704884.1 or WP_040711007.1.
- L-Aspartate + H+ => Beta-Alanine + CO2 in the cytosol. Aspartate 1-decarboxylase (EC 4.1.1.15), encoded by WP_040703744.1 or WP_040707912.1.
- Beta-Alanine + ATP + (R)-Pantoate => AMP + H+ + (R)-Pantothenate + Diphosphate in the cytosol. Pantothenate synthase (EC 6.3.2.1), encoded by WP_040703742.1.
- ATP + (R)-Pantothenate => D-4'-Phosphopantothenate + ADP + H+ in the cytosol. Pantothenate kinase (EC 2.7.1.33), encoded by WP_040703746.1 or WP_040709785.1.
- D-4'-Phosphopantothenate + CTP + L-Cysteine => N-((R)-4-Phosphopantothenoyl)-L-cysteine + CMP + H+ + Diphosphate in the cytosol. Phosphopantothenate-cysteine ligase (EC 6.3.2.5), encoded by WP_040703533.1 or WP_040708323.1.
- N-((R)-4-Phosphopantothenoyl)-L-cysteine + H+ => CO2 + Pantetheine 4'-phosphate in the cytosol. Phosphopantothenoylcysteine decarboxylase (EC 4.1.1.36), encoded by WP_040703533.1 or WP_040708323.1.
- ATP + H+ + Pantetheine 4'-phosphate => Dephospho-CoA + Diphosphate in the cytosol. Pantetheine-phosphate adenylyltransferase (EC 2.7.7.3), encoded by WP_040708881.1.
- ATP + Dephospho-CoA => ADP + Coenzyme A + H+ in the cytosol. Dephospho-CoA kinase (EC 2.7.1.24), encoded by WP_051029156.1.
- L-Aspartate + Fumarate => H+ + Iminoaspartate + Succinate in the cytosol. L-aspartate oxidase (EC 1.5.99), encoded by WP_040705951.1.
- Dihydroxyacetone phosphate + Iminoaspartate => 2 H2O + Phosphate + Quinolinate in the cytosol. Quinolinate synthase (EC 2.5.1.72), encoded by WP_040706005.1.
- 2 H+ + 5-Phospho-alpha-D-ribose 1-diphosphate + Quinolinate => CO2 + Nicotinate D-ribonucleotide + Diphosphate in the cytosol. Nicotinate-nucleotide diphosphorylase (carboxylating) (EC 2.4.2.19), encoded by WP_040705952.1.
- L-Cysteine + Dethiobiotin => L-Alanine + Biotin + 2 H+ in the cytosol. Biotin synthase (ala-L producing), encoded by WP_040705947.1.
- Dethiobiotin + 2 Sulfur <=> Biotin + Hydrogen sulfide in the cytosol. Biotin synthase (EC 2.8.1.6), encoded by WP_040705947.1.
- ATP + Cobinamide + H+ <=> Adenosyl cobinamide + Inorganic triphosphate in the cytosol. Cobinamide adenyltransferase (EC 2.5.1.17), encoded by WP_040708701.1.
- ATP + Cob(I)alamin + H+ <=> Adenosylcobalamin + Inorganic triphosphate in the cytosol. Cob(I)alamin adenosyltransferase (EC 2.5.1.17), encoded by WP_040708701.1.
- ATP + Cobinamide + H2O => Adenosyl cobinamide + Phosphate + Diphosphate in the cytosol. Cobinamide adenyltransferase, no gene assigned.
- ATP + Cob(I)alamin + H2O => Adenosylcobalamin + Phosphate + Diphosphate in the cytosol. Cob(I)alamin adenosyltransferase (EC 2.5.1.17), no gene assigned.
- GTP + H2O => Cyclic pyranopterin monophosphate + Diphosphate in the cytosol. Cyclic pyranopterin monophosphate synthase (EC 4.1.99.18), encoded by (WP_040706265.1 and WP_040709014.1) or (WP_040709012.1 and WP_040709014.1).
- Cyclic pyranopterin monophosphate + Cu2+ + 2 MoaD Protein with thiocarboxylate => 5 H+ + 2 MoaD Protein with carboxylate + Molybdopterin in the cytosol. Molybdopterin synthase, no gene assigned.
- ATP + H+ + MoaD Protein with carboxylate => MoaD Protein with bound AMP + Diphosphate in the cytosol. Molybdopterin synthase sulfurylase, encoded by WP_040704949.1.
- IscS with bound sulfur + MoaD Protein with bound AMP + Nicotinamide adenine dinucleotide - reduced => AMP + IscS sulfur acceptor protein + MoaD Protein with thiocarboxylate + Nicotinamide adenine dinucleotide in the cytosol. MoaD sulfuration (nadh, assumed), no gene assigned.
- L-Cysteine + IscS sulfur acceptor protein => L-Alanine + IscS with bound sulfur in the cytosol. ISC Cysteine desulfuration, encoded by WP_040708961.1.
- ATP + H+ + Molybdopterin => Adenylated molybdopterin + Diphosphate in the cytosol. Molybdopterin adenylyltransferase (EC 2.7.7.75), encoded by WP_040710052.1.
- Molybdenum cofactor + Adenylated molybdopterin => AMP + Bis-molybdenum cofactor + Cu2+ in the cytosol. Bis-molybdenum cofactor synthase, encoded by WP_040709013.1 or WP_040709990.1 or WP_051029685.1.
- Bis-molybdenum cofactor + GTP + H+ => Bis-molybdopterin mono-guanine dinucleotide + Diphosphate in the cytosol. Bis-molybdopterin guanine dinucleotide synthase (single GDP), no gene assigned.
- Bis-molybdopterin mono-guanine dinucleotide + GTP + H+ => Bis-molybdopterin guanine dinucleotide + Diphosphate in the cytosol. Bis-molybdopterin guanine dinucleotide synthase, no gene assigned.
- 2 H+ + Molybdate + Adenylated molybdopterin => AMP + Cu2+ + H2O + Molybdenum cofactor in the cytosol. Molybdenum cofactor synthase, encoded by WP_040709013.1 or WP_040709990.1 or WP_051029685.1.
- D-Ribulose 5-phosphate => 3,4-dihydroxy-2-butanone 4-phosphate + Formate + H+ in the cytosol. 3,4-Dihydroxy-2-butanone-4-phosphate synthase (EC 4.1.99.12), encoded by WP_063719882.1.
- D-Erythrose 4-phosphate + H2O + Nicotinamide adenine dinucleotide <=> 4-Phospho-D-erythronate + 2 H+ + Nicotinamide adenine dinucleotide - reduced in the cytosol. Erythrose 4-phosphate dehydrogenase (EC 1.2.1.72), no gene assigned.
- 4-Phospho-D-erythronate + Nicotinamide adenine dinucleotide <=> H+ + Nicotinamide adenine dinucleotide - reduced + 2-Oxo-3-hydroxy-4-phosphobutanoate in the cytosol. Erythronate 4-phosphate (4per) dehydrogenase (EC 1.1.1.290), no gene assigned.
- L-Glutamate + 2-Oxo-3-hydroxy-4-phosphobutanoate <=> 2-Oxoglutarate + O-Phospho-4-hydroxy-L-threonine in the cytosol. O-Phospho-4-hydroxy-L-threonine:2-oxoglutarate aminotransferase (EC 2.6.1.52), encoded by WP_040704173.1.
- H2O + O-Phospho-4-hydroxy-L-threonine => 4-Hydroxy-L-threonine + Phosphate in the cytosol. 4-Hydroxy-L-threonine synthase (EC 4.2.3.1), encoded by WP_051028974.1.
- 4-Hydroxy-L-threonine + ATP => ADP + H+ + O-Phospho-4-hydroxy-L-threonine in the cytosol. 4-Hydroxy-L-threonine kinase (EC 2.7.1), no gene assigned.
- Flavin adenine dinucleotide oxidized + H+ + Nicotinamide adenine dinucleotide - reduced => Flavin adenine dinucleotide reduced + Nicotinamide adenine dinucleotide in the cytosol. FAD reductase (EC 1.5.1.45), encoded by WP_040711007.1.
- Flavin adenine dinucleotide reduced + 2 Fe3+ => Flavin adenine dinucleotide oxidized + 2 Fe2+ + 2 H+ in the cytosol. Fe(III) reduction, encoded by WP_040711007.1.
- Fe2+ + Protoporphyrin => 2 H+ + Protoheme in the cytosol. Ferrochelatase (EC 4.99.1.1), no gene assigned.
- Fe2+ + Sirohydrochlorin => 3 H+ + Siroheme in the cytosol. Sirohydrochlorin ferrochelatase (EC 4.99.1.4), encoded by WP_051029504.1.
- ATP + GDP => AMP + H+ + Guanosine 3',5'-bis(diphosphate) in the cytosol. GDP diphosphokinase (EC 2.7.6.5), no gene assigned.
- H2O + Guanosine 3',5'-bis(diphosphate) => GDP + Diphosphate in the cytosol. Guanosine-3',5'-bis(diphosphate) 3'-diphosphatase (EC 3.1.7.2), encoded by WP_040709906.1.
- Oxidized glutathione + H+ + Nicotinamide adenine dinucleotide phosphate - reduced <=> 2 Reduced glutathione + Nicotinamide adenine dinucleotide phosphate in the cytosol. Glutathione oxidoreductase (EC 1.8.1.7), no gene assigned.
- Formaldehyde + Reduced glutathione <=> Hydroxymethylglutathione in the cytosol. Formaldehyde glutathione ligase (spontaneous) (EC 4.4.1.22), spontaneous (no gene).
- Hydroxymethylglutathione + Nicotinamide adenine dinucleotide <=> S-Formylglutathione + H+ + Nicotinamide adenine dinucleotide - reduced in the cytosol. Formaldehyde dehydrogenase (EC 1.1.1, 1.1.1.284), encoded by WP_040705600.1 or WP_040707435.1.
- S-Formylglutathione + H2O => Formate + Reduced glutathione + H+ in the cytosol. S-Formylglutathione hydralase (EC 3.1.2.12), encoded by WP_040703466.1 or WP_051028785.1 or WP_051029059.1.
- GTP + H2O => 2-Amino-4-hydroxy-6-(erythro-1,2,3-trihydroxypropyl)dihydropteridine triphosphate + Formate + H+ in the cytosol. GTP cyclohydrolase I (EC 3.5.4.16), encoded by WP_085999258.1.
- 2-Amino-4-hydroxy-6-(erythro-1,2,3-trihydroxypropyl)dihydropteridine triphosphate + H2O => Dihydroneopterin monophosphate + H+ + Diphosphate in the cytosol. Dihydroneopterin triphosphate pyrophosphatase (EC 3.6.1.67), encoded by WP_040704866.1 or WP_040710152.1 or WP_040711660.1 or WP_040712733.1 or WP_040714337.1 or WP_040714345.1 or WP_051029593.1 or WP_083911060.1.
- Dihydroneopterin monophosphate + H2O => Dihydroneopterin + Phosphate in the cytosol. Dihydroneopterin monophosphate dephosphorylase (EC 3.6.1.-), encoded by WP_040703792.1 or WP_040712733.1 or WP_040714337.1 or WP_040714345.1 or WP_051029593.1 or WP_051030315.1.
- Dihydroneopterin <=> 6-hydroxymethyl dihydropterin + Glycolaldehyde in the cytosol. Dihydroneopterin aldolase reversible (EC 4.1.2.25), encoded by WP_040703885.1.
- 6-hydroxymethyl dihydropterin + ATP => 6-hydroxymethyl-dihydropterin pyrophosphate + AMP + H+ in the cytosol. 6-hydroxymethyl-dihydropterin pyrophosphokinase (EC 2.7.6.3), no gene assigned.
- ATP + GTP => AMP + Guanosine 3'-diphosphate 5'-triphosphate + H+ in the cytosol. GTP diphosphokinase (EC 2.7.6.5), encoded by WP_040708472.1.
- Guanosine 3'-diphosphate 5'-triphosphate + H2O => GTP + Diphosphate in the cytosol. Guanosine 3'-diphosphate 5'-triphosphate 3'-diphosphatase (EC 3.1.7.2), encoded by WP_040709906.1.
- 4-Amino-5-hydroxymethyl-2-methylpyrimidine + ATP => 4-Amino-2-methyl-5-phosphomethylpyrimidine + ADP + H+ in the cytosol. Hydroxymethylpyrimidine kinase (ATP) (EC 2.7.1.49), encoded by WP_040710746.1.
- 4-Amino-2-methyl-5-phosphomethylpyrimidine + ATP => 2-Methyl-4-amino-5-hydroxymethylpyrimidine diphosphate + ADP in the cytosol. Phosphomethylpyrimidine kinase (EC 2.7.4.7), encoded by WP_040710746.1.
- 2-Methyl-4-amino-5-hydroxymethylpyrimidine diphosphate + H2O => 4-Amino-2-methyl-5-phosphomethylpyrimidine + H+ + Phosphate in the cytosol. 2-Methyl-4-amino-5-hydroxymethylpyrimidine diphosphatase, encoded by WP_040712733.1.
- Chorismate <=> Isochorismate in the cytosol. Isochorismate synthase (EC 5.4.4.2), encoded by WP_040711184.1 or WP_063719900.1.
- H2O + Isochorismate => 2,3-Dihydro-2,3-dihydroxybenzoate + Pyruvate in the cytosol. Isochorismatase (EC 3.3.2.1), encoded by WP_040708636.1.
- 2,3-Dihydro-2,3-dihydroxybenzoate + Nicotinamide adenine dinucleotide <=> 2,3-Dihydroxybenzoate + H+ + Nicotinamide adenine dinucleotide - reduced in the cytosol. 2,3-dihydro-2,3-dihydroxybenzoate dehydrogenase (EC 1.3.1.28), encoded by WP_040708573.1 or WP_051029142.1.
- 2,3-Dihydroxybenzoate + ATP + H+ => (2,3-Dihydroxybenzoyl)adenylate + Diphosphate in the cytosol. 2,3-dihydroxybenzoate adenylate synthase (EC 2.7.7.58), encoded by WP_040704136.1.
- 3 (2,3-Dihydroxybenzoyl)adenylate + 3 L-seryl-AMP => 6 AMP + Enterochelin + 9 H+ in the cytosol. Enterochelin synthase, encoded by WP_040708665.1 or WP_085999374.1.
- 3 (2,3-Dihydroxybenzoyl)adenylate + 3 L-seryl-AMP => 6 AMP + Enterochelin + 6 H+ in the cytosol. Enterochelin synthase, encoded by WP_040708665.1.
- 3-Methyl-2-oxobutanoate + H2O + 5,10-Methylenetetrahydrofolate => 2-Dehydropantoate + 5,6,7,8-Tetrahydrofolate in the cytosol. 3-methyl-2-oxobutanoate hydroxymethyltransferase (EC 2.1.2.11), encoded by WP_040705715.1.
- 2-Dehydropantoate + H+ + Nicotinamide adenine dinucleotide phosphate - reduced => Nicotinamide adenine dinucleotide phosphate + (R)-Pantoate in the cytosol. 2-dehydropantoate 2-reductase (EC 1.1.1.169), encoded by WP_040707941.1.
- H2O + Nicotinamide adenine dinucleotide => AMP + 2 H+ + NMN in the cytosol. NAD diphosphatase (EC 3.6.1.9), encoded by WP_040709177.1 or WP_085999368.1.
- H2O + NMN => H+ + Nicotinamide + Alpha-D-Ribose 5-phosphate in the cytosol. NMN nucleosidase (EC 3.2.2.14), no gene assigned.
- H2O + Nicotinamide => Nicotinate + Ammonium in the cytosol. Nicotinamidase (EC 3.5.1.19), encoded by WP_040704825.1 or WP_040708666.1.
- ATP + H2O + Nicotinate + 5-Phospho-alpha-D-ribose 1-diphosphate => ADP + Nicotinate D-ribonucleotide + Phosphate + Diphosphate in the cytosol. Nicotinic acid mononucleotide pyrophosphorylase (EC 6.3.4.21), encoded by WP_040704266.1.
- ATP + Nicotinamide adenine dinucleotide => ADP + H+ + Nicotinamide adenine dinucleotide phosphate in the cytosol. NAD kinase (EC 2.7.1.23), encoded by WP_040706329.1.
- ATP + Deamino-NAD+ + Ammonium => AMP + H+ + Nicotinamide adenine dinucleotide + Diphosphate in the cytosol. NAD synthase (nh3) (EC 6.3.1.5), encoded by WP_040709009.1.
- ATP + N Ribosylnicotinamide C11H15N2O5 => ADP + H+ + NMN in the cytosol. Ribosylnicotinamide kinase (EC 2.7.1.22), encoded by WP_051030288.1.
- ATP + H+ + L-Serine <=> Diphosphate + L-seryl-AMP in the cytosol. (L-seryl)adenylate synthase, encoded by WP_083911129.1.
- Coproporphyrinogen III + 2 H+ + O2 => 2 CO2 + 2 H2O + Protoporphyrinogen IX in the cytosol. Coproporphyrinogen oxidase (O2 required) (EC 1.3.3.3), encoded by WP_040705373.1 or WP_040709882.1.
- 1.5 O2 + Protoporphyrinogen IX => 3 H2O + Protoporphyrin in the cytosol. Protoporphyrinogen oxidase (aerobic) (EC 1.3.3.4), encoded by WP_040707575.1 or WP_040710185.1 or WP_051028975.1.
- 3 Fumarate + Protoporphyrinogen IX => Protoporphyrin + 3 Succinate in the cytosol. Protoporphyrinogen oxidase (anaerobic) (EC 1.3.3.4), encoded by WP_040707575.1.
- L-Glutamate 1-semialdehyde <=> 5-Amino-4-oxopentanoate in the cytosol. Glutamate-1-semialdehyde aminotransferase (EC 5.4.3.8), encoded by WP_040708081.1 or WP_040710524.1.
- 2 5-Amino-4-oxopentanoate => H+ + 2 H2O + Porphobilinogen in the cytosol. Porphobilinogen synthase (EC 4.2.1.24), encoded by WP_040710530.1.
- H2O + 4 Porphobilinogen => Hydroxymethylbilane + 4 Ammonium in the cytosol. Hydroxymethylbilane synthase (EC 4.3.1.8), encoded by WP_040706683.1 or WP_051029927.1.
- Hydroxymethylbilane => H2O + Uroporphyrinogen III in the cytosol. Uroporphyrinogen-III synthase (EC 4.2.1.75), encoded by WP_040710534.1.
- 2 S-Adenosyl-L-methionine + Uroporphyrinogen III => 2 S-Adenosyl-L-homocysteine + Dihydrosirohydrochlorin + H+ in the cytosol. Uroporphyrinogen methyltransferase (EC 2.1.1.107), encoded by WP_051029504.1.
- Dihydrosirohydrochlorin + Nicotinamide adenine dinucleotide => H+ + Nicotinamide adenine dinucleotide - reduced + Sirohydrochlorin in the cytosol. Sirohydrochlorin dehydrogenase (NAD) (EC 1.3.1.76), encoded by WP_051029504.1.
- Dihydrosirohydrochlorin + Nicotinamide adenine dinucleotide => H+ + Nicotinamide adenine dinucleotide - reduced + Sirohydrochlorin 2 in the cytosol. SHCHD3, encoded by WP_051029504.1.
- 4 H+ + Uroporphyrinogen III => 4 CO2 + Coproporphyrinogen III in the cytosol. Uroporphyrinogen decarboxylase (uroporphyrinogen III) (EC 4.1.1.37), encoded by WP_051029850.1.
- L-Glutamyl-tRNA(Glu) + H+ + Nicotinamide adenine dinucleotide phosphate - reduced => L-Glutamate 1-semialdehyde + Nicotinamide adenine dinucleotide phosphate + TRNA (Glu) in the cytosol. Glutamyl-tRNA reductase (EC 1.2.1.70), encoded by WP_040710536.1.
- ATP + L-Glutamate + TRNA (Glu) => AMP + L-Glutamyl-tRNA(Glu) + Diphosphate in the cytosol. Glutamyl-tRNA synthetase (EC 6.1.1.24), encoded by WP_040703381.1.

Genes: WP_040712733.1, WP_051028974.1, WP_040704047.1, WP_040708359.1, WP_040703217.1, WP_040704085.1, WP_040710177.1, WP_040703744.1, WP_040707912.1, WP_040705951.1, WP_040709013.1, WP_040709990.1, WP_051029685.1, WP_040705947.1, WP_040708701.1, WP_040709959.1, WP_040706265.1, WP_040709014.1, WP_040709012.1, WP_040705373.1, WP_040709882.1, WP_063719882.1, WP_040708573.1, WP_051029142.1, WP_040704136.1, WP_040710097.1, WP_083911204.1, WP_083911797.1, WP_040710496.1, WP_040703885.1, WP_040709694.1, WP_051028866.1, WP_040707044.1, WP_040709061.1, WP_040709063.1, WP_083911262.1, WP_040706062.1, WP_040709768.1, WP_040703792.1, WP_040714337.1, WP_040714345.1, WP_051029593.1, WP_051030315.1, WP_040704866.1, WP_040710152.1, WP_040711660.1, WP_083911060.1, WP_051029156.1, WP_040707941.1, WP_040708759.1, WP_051029852.1, WP_040708665.1, WP_085999374.1, WP_040711007.1, WP_040705600.1, WP_040707435.1, WP_051029499.1, WP_040704461.1, WP_040704884.1, WP_040706311.1, WP_040708081.1, WP_040710524.1, WP_040709906.1, WP_040710536.1, WP_040703381.1, WP_040707048.1, WP_083911592.1, WP_085999258.1, WP_040708472.1, WP_040706683.1, WP_051029927.1, WP_040710746.1, WP_051029966.1, WP_040711184.1, WP_063719900.1, WP_040708636.1, WP_040708961.1, WP_040706234.1, WP_040707969.1, WP_040706383.1, WP_040708757.1, WP_040703773.1, WP_040703772.1, WP_040705715.1, WP_040710052.1, WP_040704949.1, WP_040709177.1, WP_085999368.1, WP_040706329.1, WP_040709009.1, WP_040704266.1, WP_040704825.1, WP_040708666.1, WP_040705952.1, WP_040710487.1, WP_040710474.1, WP_040704173.1, WP_040710486.1, WP_040703742.1, WP_040704176.1, WP_085999452.1, WP_040703746.1, WP_040709785.1, WP_040710530.1, WP_040703533.1, WP_040708323.1, WP_040707575.1, WP_040710185.1, WP_051028975.1, WP_040708881.1, WP_085999245.1, WP_040706005.1, WP_040706625.1, WP_040708308.1, WP_040708311.1, WP_040705722.1, WP_051030288.1, WP_083911129.1, WP_040703466.1, WP_051028785.1, WP_051029059.1, WP_051029504.1, WP_040710490.1, WP_040711542.1, WP_040711320.1, WP_040710775.1, WP_040710778.1, WP_083911179.1, WP_085999360.1, WP_040710773.1, WP_040710534.1, WP_051029850.1

Subsystem: Cofactor and Prosthetic Group Biosynthesis